MapMan bin: Cell wall organisation > cell wall proteins > hydroxyproline-rich glycoprotein activities > arabinogalactan-protein activities > arabinogalactan protein glycosylation
Species: Beta vulgaris
Database: MapMan bin assignment (PLAZA 5.0)
Identifier: 21.4.1.1.5
Parent bin: Cell wall organisation > cell wall proteins > hydroxyproline-rich glycoprotein activities > arabinogalactan-protein activities
Child terms with annotated genes: Cell wall organisation > cell wall proteins > hydroxyproline-rich glycoprotein activities > arabinogalactan-protein activities > arabinogalactan protein glycosylation > hydroxyproline O-galactosyltransferase (GALT) (3); Cell wall organisation > cell wall proteins > hydroxyproline-rich glycoprotein activities > arabinogalactan-protein activities > arabinogalactan protein glycosylation > hydroxyproline-O-galactosyltransferase (HPGT) (3)

Cell wall organisation > cell wall proteins > hydroxyproline-rich glycoprotein activities > arabinogalactan-protein activities > arabinogalactan protein glycosylation > hydroxyproline O-galactosyltransferase (GALT) (3):
EL10Ac3g06286 EL10Ac6g13120 EL10Ac5g10892

Cell wall organisation > cell wall proteins > hydroxyproline-rich glycoprotein activities > arabinogalactan-protein activities > arabinogalactan protein glycosylation > hydroxyproline-O-galactosyltransferase (HPGT) (3):
EL10Ac2g04184, EL10Ac3g05362, EL10Ac5g12868
